A KEGG organism pathway
Organism: Pedobacter paludisoli MW01-1-1 (Prokaryotes > Bacteria > Bacteroidota > Sphingobacteriales)
Genes are placed on KEGG's reference pathway by orthology. The organism may not use every step.
Only part of this genome's gene assignments is listed here.

## Reactions
L-Glutamine => Ammonia + L-Glutamate. L-Glutamine + H2O <=> L-Glutamate + Ammonia (R00256, EC 6.3.5.5). Catalysed by carbamoyl-phosphate synthase large subunit: carB (ACJVDK_15410); carbamoyl-phosphate synthase small subunit: carA (ACJVDK_18185).
L-Glutamine => Carbamoyl phosphate. 2 ATP + L-Glutamine + HCO3- + H2O <=> 2 ADP + Orthophosphate + L-Glutamate + Carbamoyl phosphate (R00575, EC 6.3.5.5). Catalysed by carbamoyl-phosphate synthase large subunit: carB; carbamoyl-phosphate synthase small subunit: carA.
L-Glutamine => D-Glucosamine 6-phosphate. L-Glutamine + D-Fructose 6-phosphate <=> L-Glutamate + D-Glucosamine 6-phosphate (R00768, EC 2.6.1.16). Catalysed by glutamine---fructose-6-phosphate transaminase (isomerizing): glmS (ACJVDK_12610).
L-Aspartate => N-(L-Arginino)succinate. ATP + L-Citrulline + L-Aspartate <=> AMP + Diphosphate + N-(L-Arginino)succinate (R01954, EC 6.3.4.5). Catalysed by argininosuccinate synthase: argG (ACJVDK_15960).
N-(L-Arginino)succinate => Fumarate. N-(L-Arginino)succinate <=> Fumarate + L-Arginine (R01086, EC 4.3.2.1). Catalysed by argininosuccinate lyase: argH (ACJVDK_16010).

The pathway described above: Alanine, aspartate and glutamate metabolism - Pedobacter paludisoli MW01-1-1
KEGG pathway pedm00250
Class: Metabolism > Amino acid metabolism
